Pathway: C5-Branched dibasic acid metabolism - Gloeothece verrucosa
KEGG pathway cyj00660
Organism: Gloeothece verrucosa (Prokaryotes > Bacteria > Cyanobacteriota > Gloeothece)
Derived from the reference map by orthology, which does not show that the pathway is active here.
Class: Metabolism > Carbohydrate metabolism

Isoleucine biosynthesis, pyruvate => 2-oxobutanoate (module M00535, partly present)
1) Pyruvate => (R)-2-Methylmalate. Reaction R07399. No gene is listed for this step.
2) (R)-2-Methylmalate <=> 2-Methylmaleate. (R)-2-Methylmalate <=> 2-Methylmaleate + H2O (R03896, EC 4.2.1.35). Catalysed by 3-isopropylmalate/(R)-2-methylmalate dehydratase large subunit: Cyan7822_1145; 3-isopropylmalate/(R)-2-methylmalate dehydratase small subunit: Cyan7822_4259.
3) 2-Methylmaleate <=> D-erythro-3-Methylmalate. 2-Methylmaleate + H2O <=> D-erythro-3-Methylmalate (R03898, EC 4.2.1.35). Catalysed by 3-isopropylmalate/(R)-2-methylmalate dehydratase large subunit: Cyan7822_1145; 3-isopropylmalate/(R)-2-methylmalate dehydratase small subunit: Cyan7822_4259.
4) D-erythro-3-Methylmalate <=> 2-Oxobutanoate. 2-Oxobutanoate + CO2 + NADH + H+ <=> D-erythro-3-Methylmalate + NAD+ (R00994, EC 1.1.1.85). Catalysed by 3-isopropylmalate dehydrogenase: Cyan7822_3255.

Further reactions
Pyruvate => (S)-2-Acetolactate. (S)-2-Acetolactate + CO2 <=> 2 Pyruvate (R00226, EC 2.2.1.6). Catalysed by acetolactate synthase I/II/III large subunit: Cyan7822_0349, Cyan7822_5298, Cyan7822_6010, Cyan7822_0032; acetolactate synthase I/III small subunit: Cyan7822_2835.
Itaconate <=> Itaconyl-CoA. ATP + Itaconate + CoA <=> ADP + Orthophosphate + Itaconyl-CoA (R02404, EC 6.2.1.5). Catalysed by succinyl-CoA synthetase alpha subunit: Cyan7822_3783; succinyl-CoA synthetase beta subunit: Cyan7822_3782.
